MapMan bin: DNA damage response > nonhomologous end-joining (NHEJ) repair > Ku70-Ku80 helicase complex > component KU70
Species: Zea mays
Database: MapMan bin assignment (PLAZA 5.0)
Identifier: 14.4.1.1
Parent bin: DNA damage response > nonhomologous end-joining (NHEJ) repair > Ku70-Ku80 helicase complex

Genes assigned to this bin (1):
- LOC100381505 (ATP-dependent DNA helicase 2 subunit KU70)
